N-acetylneuraminate metabolism in Croceicoccus marinus

Class: Amino-sugar metabolism. Proteins placed by automatic annotation (unreviewed entries).

Member: N-acylneuraminate cytidylyltransferase (EC 2.7.7.43). Genes: A9D14_13800 (A0A1Z1FDZ6)
  an N-acylneuraminate + CTP = a CMP-N-acyl-beta-neuraminate + diphosphate [RHEA:11344]
